Organism: Ruoffia halotolerans. Proteins placed by automatic annotation (unreviewed entries).

Other members. Genes: HW423_06495 (A0A839A6I5)

Pathway: menaquinone biosynthesis (quinol/quinone metabolism) in Ruoffia halotolerans.
